# Photosynthesis > photophosphorylation > cytochrome b6/f complex > Rieske iron-sulfur component PetC

Organism: Schrenkiella parvula
Source: MapMan bin assignment (PLAZA 5.0)

Genes assigned to this bin (1):
- Sp6g03320

Identifier: 1.1.2.3
Parent bin: Photosynthesis > photophosphorylation > cytochrome b6/f complex
